A KEGG organism pathway
Organism: Microbacterium paludicola (Prokaryotes > Bacteria > Actinomycetota > Microbacterium)
Genes are placed on KEGG's reference pathway by orthology. The organism may not use every step.

## Reaction sequence 1 (genes listed for only part of it)
Step 1: GTP => Formamidopyrimidine nucleoside triphosphate. GTP + H2O <=> Formamidopyrimidine nucleoside triphosphate (R00428, EC 3.5.4.16). Catalysed by GTP cyclohydrolase IA: BO218_09410.
Step 2: Formamidopyrimidine nucleoside triphosphate => 2,5-Diaminopyrimidine nucleoside triphosphate. Formamidopyrimidine nucleoside triphosphate + H2O <=> 2,5-Diaminopyrimidine nucleoside triphosphate + Formate (R05046, EC 3.5.4.16). Catalysed by GTP cyclohydrolase IA: BO218_09410.
Step 3: 2,5-Diaminopyrimidine nucleoside triphosphate <=> 2,5-Diamino-6-(5'-triphosphoryl-3',4'-trihydroxy-2'-oxopentyl)-amino-4-oxopyrimidine (R05048, EC 3.5.4.16). Catalysed by GTP cyclohydrolase IA: BO218_09410.
Step 4: 2,5-Diamino-6-(5'-triphosphoryl-3',4'-trihydroxy-2'-oxopentyl)-amino-4-oxopyrimidine => 7,8-Dihydroneopterin 3'-triphosphate. 7,8-Dihydroneopterin 3'-triphosphate + H2O <=> 2,5-Diamino-6-(5'-triphosphoryl-3',4'-trihydroxy-2'-oxopentyl)-amino-4-oxopyrimidine (R04639, EC 3.5.4.16). Catalysed by GTP cyclohydrolase IA: BO218_09410.
Step 5: 7,8-Dihydroneopterin 3'-triphosphate => Dihydroneopterin phosphate. Reaction R04638. No gene is listed for this step.
Step 6: Dihydroneopterin phosphate => 7,8-Dihydroneopterin. Reaction R04621. No gene is listed for this step.
  Alternative to steps 5-6: 7,8-Dihydroneopterin 3'-triphosphate => 7,8-Dihydroneopterin. 7,8-Dihydroneopterin 3'-triphosphate + 3 H2O <=> 7,8-Dihydroneopterin + 3 Orthophosphate (R04620, EC 3.1.3.1). Catalysed by alkaline phosphatase: BO218_14335.
Step 7: 7,8-Dihydroneopterin => 6-(Hydroxymethyl)-7,8-dihydropterin. 7,8-Dihydroneopterin <=> Glycolaldehyde + 6-(Hydroxymethyl)-7,8-dihydropterin (R03504, EC 4.1.2.25). Catalysed by 7,8-dihydroneopterin aldolase/epimerase/oxygenase: BO218_09400.
Step 8: 6-(Hydroxymethyl)-7,8-dihydropterin => 6-Hydroxymethyl-7,8-dihydropterin diphosphate. ATP + 6-(Hydroxymethyl)-7,8-dihydropterin <=> AMP + 6-Hydroxymethyl-7,8-dihydropterin diphosphate (R03503, EC 2.7.6.3). Catalysed by 2-amino-4-hydroxy-6-hydroxymethyldihydropteridine diphosphokinase: BO218_09395.
Step 9: From the product of step 7: 6-(Hydroxymethyl)-7,8-dihydropterin => Dihydropteroate. 6-(Hydroxymethyl)-7,8-dihydropterin + 4-Aminobenzoate <=> Dihydropteroate + H2O (R03066, EC 2.5.1.15). Catalysed by dihydropteroate synthase: BO218_09405.
Step 10: From the product of step 8: 6-Hydroxymethyl-7,8-dihydropterin diphosphate => Dihydropteroate. 6-Hydroxymethyl-7,8-dihydropterin diphosphate + 4-Aminobenzoate <=> Diphosphate + Dihydropteroate (R03067, EC 2.5.1.15). Catalysed by dihydropteroate synthase: BO218_09405.
Step 11: Dihydropteroate => Dihydrofolate. ATP + Dihydropteroate + L-Glutamate <=> ADP + Orthophosphate + Dihydrofolate (R02237, EC 6.3.2.12, 6.3.2.17). Catalysed by dihydrofolate synthase / folylpolyglutamate synthase: BO218_03065.
Step 12: Dihydrofolate <=> Tetrahydrofolate. Reaction R00936 or R00939. No gene is listed for this step.

## Reaction sequence 2 (genes listed for only part of it)
Step 1: GTP => (8S)-3',8-Cyclo-7,8-dihydroguanosine 5'-triphosphate. GTP + S-Adenosyl-L-methionine + Reduced acceptor <=> (8S)-3',8-Cyclo-7,8-dihydroguanosine 5'-triphosphate + 5'-Deoxyadenosine + L-Methionine + Acceptor (R09394, EC 4.1.99.22). Catalysed by GTP 3',8-cyclase: BO218_06540.
Step 2: (8S)-3',8-Cyclo-7,8-dihydroguanosine 5'-triphosphate => Precursor Z. (8S)-3',8-Cyclo-7,8-dihydroguanosine 5'-triphosphate + H2O <=> Precursor Z + Diphosphate (R11372, EC 4.6.1.17). Catalysed by cyclic pyranopterin monophosphate synthase: BO218_06600.
Step 3: Precursor Z => Molybdopterin. Precursor Z + 2 Thiocarboxy-[sulfur-carrier protein] <=> Molybdopterin + 2 Sulfur-carrier protein (R09395, EC 2.8.1.12). Catalysed by molybdopterin synthase catalytic subunit: BO218_06610.
Step 4: Molybdopterin => Adenylated molybdopterin. Reaction R09726. No gene is listed for this step.
Step 5: Adenylated molybdopterin => Molybdoenzyme molybdenum cofactor. Adenylated molybdopterin + Molybdate <=> Molybdoenzyme molybdenum cofactor + AMP + H2O (R09735, EC 2.10.1.1). Catalysed by molybdopterin molybdotransferase: BO218_06595.

## Further reactions
  GTP => 2,5-Diamino-6-(5-phospho-D-ribosylamino)pyrimidin-4(3H)-one. GTP + 4 H2O <=> Formate + 2,5-Diamino-6-(5-phospho-D-ribosylamino)pyrimidin-4(3H)-one + 2 Orthophosphate (R00425, EC 3.5.4.25). Catalysed by 3,4-dihydroxy 2-butanone 4-phosphate synthase / GTP cyclohydrolase II: BO218_14705.
  7,8-Dihydroneopterin => 7,8-Dihydroxanthopterin. 7,8-Dihydroneopterin + Oxygen <=> 7,8-Dihydroxanthopterin + Formate + Glycolaldehyde (R11037, EC 1.13.11.81). Catalysed by 7,8-dihydroneopterin aldolase/epimerase/oxygenase: BO218_09400.
  7,8-Dihydroneopterin <=> 7,8-Dihydromonapterin (R11073, EC 5.1.99.8). Catalysed by 7,8-dihydroneopterin aldolase/epimerase/oxygenase: BO218_09400.
  Tetrahydrofolate <=> THF-L-glutamate. ATP + Tetrahydrofolate + L-Glutamate <=> ADP + Orthophosphate + THF-L-glutamate (R00942, EC 6.3.2.17). Catalysed by dihydrofolate synthase / folylpolyglutamate synthase: BO218_03065.
  Chorismate => 4-Amino-4-deoxychorismate. Chorismate + L-Glutamine <=> 4-Amino-4-deoxychorismate + L-Glutamate (R01716, EC 2.6.1.85). Catalysed by para-aminobenzoate synthetase component II: BO218_10895; para-aminobenzoate synthetase component I: BO218_02965.
  4-Amino-4-deoxychorismate => 4-Aminobenzoate. 4-Amino-4-deoxychorismate <=> 4-Aminobenzoate + Pyruvate (R05553, EC 4.1.3.38). Catalysed by 4-amino-4-deoxychorismate lyase: BO218_00550.
  THF-polyglutamate <=> THF-polyglutamate. ATP + THF-polyglutamate(n) + L-Glutamate <=> ADP + Orthophosphate + THF-polyglutamate(n+1) (R04241, EC 6.3.2.17). Catalysed by dihydrofolate synthase / folylpolyglutamate synthase: BO218_03065.

This pathway is Folate biosynthesis - Microbacterium paludicola.
KEGG pathway mpal00790
Class: Metabolism > Metabolism of cofactors and vitamins
